A KEGG organism pathway
Organism: Thermococcus cleftensis (Prokaryotes > Archaea > Methanobacteriota > Thermococcus)
Derived from the reference map by orthology, which does not show that the pathway is active here.

## Genes
- CL1_0459: translation initiation factor IF-2 subunit alpha [K03237]
- CL1_0653: translation initiation factor IF-2 subunit beta [K03238]
- CL1_0725: translation initiation factor IF-2 subunit gamma [K03242]
- CL1_0084: translation initiation factor IF-2B subunit alpha [K03680]
- CL1_t0002: tRNA-Met [K14230]
- CL1_t0011: tRNA-Met [K14230]
- CL1_t0042: tRNA-Met [K14230]
- CL1_0816: chaperonin subunit beta [K04077; EC 5.6.1.7]
- CL1_1989: chaperonin subunit alpha [K04077; EC 5.6.1.7]

The pathway described above: Integrated stress response (ISR) signaling pathway - Thermococcus cleftensis
KEGG pathway thm04156
Class: Cellular Processes > Cell growth and death
